MapMan bin: Protein modification > phosphorylation > STE protein kinase superfamily > protein kinase (MAPKK)
Species: Aegilops tauschii
Database: MapMan bin assignment (PLAZA 5.0)
Identifier: 18.4.2.1
Parent bin: Protein modification > phosphorylation > STE protein kinase superfamily

Genes assigned to this bin (11):
- AET4Gv20097400
- AET4Gv20099900
- AET4Gv20100200
- AET4Gv20100500
- AET4Gv20598200
- AET4Gv20749500
- AET5Gv20336800
- AET5Gv21213700
- AET6Gv20859000
- AET7Gv20253800
- AET7Gv20388900
